Methane metabolism in unclassified Christensenellaceae-Catabacteriaceae (metagenomic species pangenome msp_0560)
Subsystem of Gut microbiome atlas model msp_0560, a genome-scale metabolic model of unclassified Christensenellaceae-Catabacteriaceae (metagenomic species pangenome msp_0560). It holds 4 reactions.
The model file names no subsystems; reactions are grouped by the subsystem or pathway that their identifiers have in BiGG, VMH, KEGG or MetaCyc, so a group may be only a fragment of its pathway.

1. ATP:D-fructose-6-phosphate 1-phosphotransferase, EC 2.7.1.11
   ATP + D-fructose-6-phosphate => ADP + D-fructose-1,6-bisphosphate  (cytosol)

2. D-Fructose-1,6-bisphosphate D-glyceraldehyde-3-phosphate-lyase, EC 4.1.2.13
   D-fructose-1,6-bisphosphate <=> Glycerone-phosphate + Glyceraldehyde3-phosphate  (cytosol)

3. S-(hydroxymethyl)glutathione dehydrogenase, EC 1.1.1.284
   NAD + S-(Hydroxymethyl)glutathione => NADH + H+ + S-Formylglutathione  (cytosol)

4. Hydrogen:(acceptor) oxidoreductase, EC 1.12.98.1
   Coenzyme F420 + H2 => Reduced coenzyme F420  (cytosol)